Organism: Echinicola soli. Proteins placed by automatic annotation (unreviewed entries).

Sub-pathway: L-cysteine from L-homocysteine and L-serine
Step 1 of 2: cystathionine beta-synthase (EC 4.2.1.22). Genes: FKX85_21240 (A0A514CNR5)
  L-homocysteine + L-serine = L,L-cystathionine + H2O [RHEA:10112]

Sub-pathway: L-cysteine from L-serine
Step 2 of 2: cysteine synthase (EC 2.5.1.47). Genes: cysM (FKX85_01070, A0A514CD16)
  O-acetyl-L-serine + hydrogen sulfide = L-cysteine + acetate [RHEA:14829]

Not placed at a step:
Other members. Genes: FKX85_01075 (A0A514CD60)

Pathway: L-cysteine biosynthesis (amino-acid biosynthesis) in Echinicola soli.
